Guanine degradation in Devosia riboflavina

Class: Purine metabolism. Proteins placed by automatic annotation (unreviewed entries).

Sub-pathway: xanthine from guanine
Step 1 of 1: guanine deaminase (EC 3.5.4.3). Genes: JP75_12115 (A0A087M2H2), JP75_06385 (A0A087M560)
  guanine + H2O + H(+) = xanthine + NH4(+) [RHEA:14665]
